Organism: Phytomonospora endophytica. Proteins placed by automatic annotation (unreviewed entries).

Member: N-acetylmuramic acid 6-phosphate etherase (EC 4.2.1.126). Genes: murQ (HNR73_007710, A0A841FR86)
  N-acetyl-D-muramate 6-phosphate + H2O = N-acetyl-D-glucosamine 6-phosphate + (R)-lactate [RHEA:26410]

Pathway: N-acetylmuramate degradation (amino-sugar metabolism) in Phytomonospora endophytica.
